Heme O biosynthesis in Parahaliea aestuarii

Class: Porphyrin-containing compound metabolism. Proteins placed by automatic annotation (unreviewed entries).

Sub-pathway: heme O from protoheme
Step 1 of 1: heme o synthase (EC 2.5.1.141). Genes: cyoE (FVW59_07750, A0A5C8ZYH8)
  heme b + (2E,6E)-farnesyl diphosphate + H2O = Fe(II)-heme o + diphosphate [RHEA:28070]
